# MLOC_37446 targets

Organism: Hordeum vulgare
Source: PlantRegMap
Method: promoter motif matches that lie in conserved elements or pass the FunTFBS conservation filter

Targets with a functional binding site (FunTFBS) (6):
MLOC_1255, MLOC_13598, MLOC_34155, MLOC_63592, MLOC_67883, MLOC_80595

Targets with a motif in a conserved element (4):
EPlHVUG00000010058, MLOC_14206, MLOC_44080, MLOC_62565
